Organism: Fragaria vesca
Source: MapMan bin assignment (PLAZA 5.0)

Terpenoids (128):
FvH4_4g27790, FvH4_3g42290, FvH4_4g12260, FvH4_6g36520, FvH4_4g30620, FvH4_2g02590, FvH4_7g33640, FvH4_4g14810, FvH4_4g05990, FvH4_6g36510, FvH4_4g27950, FvH4_2g17080, FvH4_1g16080, FvH4_1g09717, FvH4_4g27940, FvH4_2g07930, FvH4_2g07940, FvH4_6g43730, FvH4_1g19340, FvH4_3g27741, FvH4_6g45600, FvH4_7g07680, FvH4_6g43794, FvH4_2g02580, FvH4_5g35700,
FvH4_6g00890, FvH4_2g32500, FvH4_7g01130, FvH4_6g06340, FvH4_5g03020, FvH4_1g05400, FvH4_5g33570, FvH4_1g09716, FvH4_3g03042, FvH4_6g05650, FvH4_5g16120, FvH4_1g18300, FvH4_3g01590, FvH4_5g06470, FvH4_6g19050, FvH4_4g27781, FvH4_2g02600, FvH4_6g01130, FvH4_3g25490, FvH4_1g09980, FvH4_3g03061, FvH4_6g44544, FvH4_1g14070, FvH4_5g26180, FvH4_6g39510,
FvH4_7g30220, FvH4_2g02660, FvH4_6g00470, FvH4_2g17100, FvH4_3g03081, FvH4_6g17140, FvH4_2g35670, FvH4_3g22162, FvH4_3g45220, FvH4_3g21390, FvH4_3g00240, FvH4_7g10860, FvH4_5g35711, FvH4_6g37620, FvH4_3g03000, FvH4_6g06540, FvH4_4g14050, FvH4_6g11440, FvH4_2g17060, FvH4_6g43820, FvH4_4g22830, FvH4_5g33550, FvH4_5g20670, FvH4_7g03620, FvH4_5g05300,
FvH4_6g43792, FvH4_5g06461, FvH4_4g27943, FvH4_5g01350, FvH4_3g21490, FvH4_6g25130, FvH4_2g15810, FvH4_5g00520, FvH4_3g03072, FvH4_4g27860, FvH4_5g27493, FvH4_1g20540, FvH4_4g34690, FvH4_7g33750, FvH4_2g22980, FvH4_6g43791, FvH4_2g10131, FvH4_6g40560, FvH4_4g27952, FvH4_4g06000, FvH4_1g07950, FvH4_3g21560, FvH4_3g14116, FvH4_1g04000, FvH4_6g21000,
FvH4_6g43720, FvH4_3g03045, FvH4_5g27480, FvH4_3g21391, FvH4_4g14040, FvH4_3g03150, FvH4_6g36450, FvH4_6g38780, FvH4_6g36500, FvH4_2g02652, FvH4_2g29720, FvH4_4g16950, FvH4_1g27480, FvH4_1g22840, FvH4_5g23300, FvH4_2g35680, FvH4_5g03170, FvH4_3g27650, FvH4_4g12690, FvH4_2g17051, FvH4_6g03420, FvH4_5g29480, FvH4_7g13030, FvH4_2g17090, FvH4_3g00290,
FvH4_3g32460, FvH4_7g05610, FvH4_4g01210

Phenolics (69):
FvH4_1g03541, FvH4_1g04190, FvH4_1g11810, FvH4_1g16270, FvH4_2g02610, FvH4_2g05600, FvH4_2g05603, FvH4_2g05604, FvH4_2g05630, FvH4_2g05660, FvH4_2g05671, FvH4_2g05680, FvH4_2g09060, FvH4_2g19350, FvH4_2g19500, FvH4_2g26440, FvH4_2g28040, FvH4_2g28050, FvH4_2g39520, FvH4_3g02000, FvH4_3g02980, FvH4_3g04660, FvH4_3g04670, FvH4_3g04680, FvH4_3g08120,
FvH4_3g09780, FvH4_3g13000, FvH4_3g34800, FvH4_3g40570, FvH4_3g45191, FvH4_3g45300, FvH4_4g00310, FvH4_4g03650, FvH4_4g03660, FvH4_4g09340, FvH4_4g09980, FvH4_4g15000, FvH4_4g15010, FvH4_4g15020, FvH4_4g28110, FvH4_4g29060, FvH4_4g29061, FvH4_4g32970, FvH4_5g01170, FvH4_5g13300, FvH4_5g14010, FvH4_5g22960, FvH4_5g35140, FvH4_5g38000, FvH4_6g00020,
FvH4_6g14450, FvH4_6g16060, FvH4_6g20570, FvH4_6g21491, FvH4_6g22820, FvH4_6g22840, FvH4_6g27940, FvH4_6g30930, FvH4_6g30950, FvH4_6g38591, FvH4_7g01160, FvH4_7g16600, FvH4_7g19130, FvH4_7g20870, FvH4_7g23180, FvH4_7g25890, FvH4_7g32980, FvH4_7g33840, FvH4_7g33990

Betaines (2):
FvH4_5g16350 FvH4_4g06930

MapMan bin: Secondary metabolism
Identifier: 9
Child terms with annotated genes: Secondary metabolism > terpenoids (128); Secondary metabolism > phenolics (69); Secondary metabolism > betaines (2)
